Organism: Pseudidiomarina woesei. Proteins placed by automatic annotation (unreviewed entries).

Sub-pathway: L-kynurenine from L-tryptophan
Step 1 of 2: tryptophan 2,3-dioxygenase (EC 1.13.11.11). Genes: kynA (Ga0061064_0532, A0A0K6GXG7)
  L-tryptophan + O2 = N-formyl-L-kynurenine [RHEA:24536]

Pathway: L-tryptophan degradation via kynurenine pathway (amino-acid degradation) in Pseudidiomarina woesei.
